# Arabinogalactan biosynthesis - Mycobacterium - Coprococcus sp. ART55/1
KEGG pathway coo00572
Organism: Coprococcus sp. ART55/1 (Prokaryotes > Bacteria > Clostridia > Coprococcus)
Genes are placed on KEGG's reference pathway by orthology. The organism may not use every step.
Class: Metabolism > Glycan biosynthesis and metabolism

Reactions
Glycolipid 4 => Glycolipid 5. UDP-alpha-D-galactofuranose + Glycolipid 4 <=> UDP + Glycolipid 5 (R12080, EC 2.4.1.288). Catalysed by galactofuranosylgalactofuranosylrhamnosyl-N-acetylglucosaminyl-diphospho-decaprenol beta-1,5/1,6-galactofuranosyltransferase: CCU_21620.
